One subsystem of EMBL GEMs Glycomyces sambucus CGMCC 4 3147, a genome-scale metabolic model of Glycomyces sambucus CGMCC 4 3147: 21 reactions and 22 genes.
The model file names no subsystems; reactions are grouped by the subsystem or pathway that their identifiers have in BiGG, VMH, KEGG or MetaCyc, so a group may be only a fragment of its pathway.

1. 3-deoxy-D-arabino-heptulosonate 7-phosphate synthetase, EC 2.5.1.54
   D-Erythrose 4-phosphate + H2O + Phosphoenolpyruvate => 2-Dehydro-3-deoxy-D-arabino-heptonate 7-phosphate + Phosphate  (cytosol)
   Genes: WP_091043758.1 or WP_091046308.1

2. 3-dehydroquinate synthase, EC 4.2.3.4
   2-Dehydro-3-deoxy-D-arabino-heptonate 7-phosphate => 3-Dehydroquinate + Phosphate  (cytosol)
   Genes: WP_091051082.1

3. 3-dehydroquinate dehydratase, irreversible, EC 4.2.1.10
   3-Dehydroquinate => 3-Dehydroshikimate + H2O  (cytosol)
   Genes: WP_091051079.1

4. Shikimate dehydrogenase, EC 1.1.1.282
   3-Dehydroshikimate + H+ + NADPH <=> NADP+ + Shikimate  (cytosol)
   Genes: WP_091045591.1 or WP_091051328.1

5. Shikimate kinase, EC 2.7.1.71
   ATP + Shikimate => ADP + H+ + Shikimate 5-phosphate  (cytosol)

6. 3-phosphoshikimate 1-carboxyvinyltransferase, EC 2.5.1.19
   Phosphoenolpyruvate + Shikimate 5-phosphate <=> 5-O-(1-Carboxyvinyl)-3-phosphoshikimate + Phosphate  (cytosol)
   Genes: WP_091044905.1

7. Chorismate synthase, EC 4.2.3.5
   5-O-(1-Carboxyvinyl)-3-phosphoshikimate => Chorismate + Phosphate  (cytosol)
   Genes: WP_091051085.1

8. Anthranilate synthase, EC 4.1.3.27
   Chorismate + L-Glutamine => Anthranilate + L-Glutamate + H+ + Pyruvate  (cytosol)
   Genes: WP_091054444.1 or (WP_091053683.1 and WP_091054444.1)

9. Anthranilate phosphoribosyltransferase, EC 2.4.2.18
   Anthranilate + 5-Phospho-alpha-D-ribose 1-diphosphate => Diphosphate + N-(5-Phospho-D-ribosyl)anthranilate  (cytosol)
   Genes: WP_091054258.1 or WP_091054444.1

10. Phosphoribosylanthranilate isomerase (irreversible), EC 5.3.1.24
   N-(5-Phospho-D-ribosyl)anthranilate => 1-(2-Carboxyphenylamino)-1-deoxy-D-ribulose 5-phosphate  (cytosol)
   Genes: WP_091043643.1

11. Indole-3-glycerol-phosphate synthase, EC 4.1.1.48
   1-(2-Carboxyphenylamino)-1-deoxy-D-ribulose 5-phosphate + H+ => C'-(3-Indolyl)-glycerol 3-phosphate + CO2 + H2O  (cytosol)
   Genes: WP_091044811.1

12. Tryptophan synthase (indoleglycerol phosphate), EC 4.2.1.20
   C'-(3-Indolyl)-glycerol 3-phosphate + L-Serine => Glyceraldehyde 3-phosphate + H2O + L-Tryptophan  (cytosol)
   Genes: WP_091043439.1 and WP_091043442.1

13. Tryptophanase (L-tryptophan), EC 4.1.99.1
   H2O + L-Tryptophan <=> Indole + Ammonium + Pyruvate  (cytosol)
   Genes: WP_091046920.1

14. Tryptophan synthase (indole), EC 4.2.1.20
   Indole + L-Serine => H2O + L-Tryptophan  (cytosol)
   Genes: WP_091043442.1 or (WP_091043439.1 and WP_091043442.1)

15. Tryptophan synthase (indoleglycerol phosphate), EC 4.2.1.20
   C'-(3-Indolyl)-glycerol 3-phosphate => Glyceraldehyde 3-phosphate + Indole  (cytosol)
   Genes: WP_091043439.1 and WP_091043442.1

16. Phenylalanine transaminase, EC 2.6.1.9
   2-Oxoglutarate + L-Phenylalanine <=> L-Glutamate + Phenylpyruvate  (cytosol)
   Genes: WP_091042151.1 or WP_091053957.1 or WP_091054438.1

17. Tyrosine transaminase, EC 2.6.1.1, 2.6.1.5, 2.6.1.57
   2-Oxoglutarate + L-Tyrosine <=> 3-(4-Hydroxyphenyl)pyruvate + L-Glutamate  (cytosol)
   Genes: WP_091053957.1 or WP_091054438.1

18. Chorismate mutase, EC 5.4.99.5
   Chorismate => Prephenate  (cytosol)
   Genes: WP_091052430.1

19. Prephenate dehydrogenase, EC 1.3.1.12
   NAD+ + Prephenate => 3-(4-Hydroxyphenyl)pyruvate + CO2 + NADH  (cytosol)
   Genes: WP_091051804.1

20. Prephenate dehydratase, EC 4.2.1.91
   H+ + Prephenate => CO2 + H2O + Phenylpyruvate  (cytosol)
   Genes: WP_091052430.1 or WP_091054033.1

21. Indolepyruvate ferredoxin oxidoreductase
   CoA + Indolepyruvate + Ferredoxin (oxidized form 4:2) <=> CO2 + H+ + Ferredoxin (reduced form 4:2) + S-2-(indol-3-yl)acetyl-CoA  (cytosol)

Genes: WP_091054258.1, WP_091054444.1, WP_091053683.1, WP_091052430.1, WP_091051085.1, WP_091043758.1, WP_091046308.1, WP_091051082.1, WP_091051079.1, WP_091044811.1, WP_091042151.1, WP_091053957.1, WP_091054438.1, WP_091051804.1, WP_091054033.1, WP_091043643.1, WP_091044905.1, WP_091045591.1, WP_091051328.1, WP_091046920.1, WP_091043439.1, WP_091043442.1

Subsystem: Tyrosine, Tryptophan, and Phenylalanine Metabolism